One subsystem of EMBL GEMs Nitrospira japonica, a genome-scale metabolic model of Nitrospira japonica: 4 reactions and 5 genes.
The model file names no subsystems; reactions are grouped by the subsystem or pathway that their identifiers have in BiGG, VMH, KEGG or MetaCyc, so a group may be only a fragment of its pathway.

reaction | equation | compartment | EC | gene rule | PMID
Glutamine synthetase | ATP + L-Glutamate + Ammonium => ADP + L-Glutamine + H+ + Phosphate | cytosol | 6.3.1.2 | WP_080886939.1 | -
Glutamate synthase (NADPH) | 2-Oxoglutarate + L-Glutamine + H+ + Nicotinamide adenine dinucleotide phosphate - reduced => 2 L-Glutamate + Nicotinamide adenine dinucleotide phosphate | cytosol | 1.4.1.13 | WP_080885077.1 and WP_080888472.1 | -
Glutamate Decarboxylase | L-Glutamate + H+ => 4-Aminobutanoate + CO2 | cytosol | 4.1.1.15 | WP_080885338.1 | -
Glutamate dehydrogenase  NAD | L-Glutamate + H2O + Nicotinamide adenine dinucleotide => 2-Oxoglutarate + H+ + Nicotinamide adenine dinucleotide - reduced + Ammonium | cytosol | 1.4.1.4 | WP_080886167.1 | -

Genes: WP_080886939.1, WP_080885338.1, WP_080886167.1, WP_080885077.1, WP_080888472.1

Subsystem: Glutamate metabolism